One subsystem of EMBL GEMs Actinoplanes derwentensis DSM 43941, a genome-scale metabolic model of Actinoplanes derwentensis DSM 43941: 3 reactions and 7 genes.
The model file names no subsystems; reactions are grouped by the subsystem or pathway that their identifiers have in BiGG, VMH, KEGG or MetaCyc, so a group may be only a fragment of its pathway.

1. Amidase, EC 3.5.1.4
   H2O + Acetamide => Acetate + Ammonium  (cytosol)
   Genes: WP_092541168.1 or WP_092548288.1

2. Choline dehydrogenase, EC 1.1.1.1
   Choline + NAD+ => Betaine aldehyde + H+ + NADH  (cytosol)
   Genes: WP_092545960.1 or WP_092548520.1 or WP_092555807.1 or WP_092556228.1

3. D amino acid oxidase, EC 1.4.3.3
   D-Alanine + H2O + O2 => Hydrogen peroxide + Ammonium + Pyruvate  (cytosol)
   Genes: WP_092541834.1

Genes: WP_092541168.1, WP_092548288.1, WP_092545960.1, WP_092548520.1, WP_092555807.1, WP_092556228.1, WP_092541834.1

Subsystem: Other Amino Acid Metabolism